3,4-dihydroxybenzoate biosynthesis in Pseudarthrobacter equi

Class: Aromatic compound metabolism. Proteins placed by automatic annotation (unreviewed entries).

Sub-pathway: 3,4-dihydroxybenzoate from 3-dehydroquinate
Step 2 of 2: 3-dehydroshikimate dehydratase (EC 4.2.1.118). Genes: SAMN04489743_0211 (A0A1H1SQN9)
  3-dehydroshikimate = 3,4-dihydroxybenzoate + H2O [RHEA:24848]
